Organism: Stutzerimonas stutzeri A1501, genome GCF_000013785.1 (Gammaproteobacteria); 10 of 24 orthologous groups of one pathway present.

- CysG, Uroporphyrinogen-III C-methyltransferase (COG0007; EC 2.1.1.107): PST_RS11525 (WP_041755512.1, 465 aa), PST_RS12125 (WP_041755543.1, 245 aa), PST_RS17630 (WP_011914560.1, 278 aa)
- CobB, Cobyrinic acid a,c-diamide synthase (COG1797; EC 6.3.5.9;EC6.3.5.11): PST_RS06580 (WP_011912470.1, 430 aa)
- CobN, Cobalamin biosynthesis protein CobN, Mg-chelatase (COG1429; EC 6.6.1.2): PST_RS09095 (WP_041755456.1, 1289 aa)
- BtuR, ATP:corrinoid adenosyltransferase (COG2109; EC 2.5.1.17): PST_RS06575 (WP_011912469.1, 203 aa)
- PduO, Cob(II)alamin adenosyltransferase (COG2096; EC 2.5.1.17): PST_RS15830 (WP_011914245.1, 196 aa)
- CobQ, Cobyric acid synthase (COG1492; EC 6.3.5.10): PST_RS06605 (WP_011912475.1, 485 aa)
- CbiB, Cobalamin biosynthesis protein CobD/CbiB (COG1270; EC 6.3.1.10): PST_RS06595 (WP_011912473.1, 303 aa)
- CobU, Adenosyl cobinamide kinase/adenosyl cobinamide phosphate guanylyltransferase (COG2087; EC 2.7.7.62;EC 2.7.1.156): PST_RS06610 (WP_011912476.1, 172 aa)
- CobS, Cobalamin synthase CobS (adenosylcobinamide-GDP ribazoletransferase) (COG0368; EC 2.7.8.26): PST_RS06625 (WP_011912479.1, 245 aa)
- CobT, NaMN:DMB phosphoribosyltransferase (COG2038; EC 2.4.2.21): PST_RS06615 (WP_011912477.1, 349 aa)
Not found in this genome: CobF (COG2243), CobJ (COG1010), CobM (COG2875), CobK (COG2099), CobL (COG2241), CobL (COG2242), CobH (COG2082), CobT2 (COG4547), CobY (COG2266), CbiK (COG4822), SirB (COG2138), CbiG (COG2073), CbiD (COG1903), CbiZ (COG1865)

Pathway or system: Cobalamine/B12 biosynthesis.
